L-arabinan degradation in Nonomuraea jiangxiensis

Class: Glycan metabolism. Proteins placed by automatic annotation (unreviewed entries).

Other members. Genes: SAMN05421869_13878 (A0A1G9RFY8)
